A KEGG organism pathway
Organism: Glutamicibacter mysorens (Prokaryotes > Bacteria > Actinomycetota > Glutamicibacter)
Genes are placed on KEGG's reference pathway by orthology. The organism may not use every step.

## Genes
- XH9_00585: acyl-CoA dehydrogenase family protein [K00232; EC 1.3.3.6]
- XH9_02725: AMP-dependent synthetase/ligase [K01897; EC 6.2.1.3]
- XH9_04770: AMP-dependent synthetase/ligase [K01897; EC 6.2.1.3]
- XH9_10960: long-chain fatty acid--CoA ligase [K01897; EC 6.2.1.3]
- XH9_11380: long-chain-fatty-acid--CoA ligase [K01897; EC 6.2.1.3]
- nudC (XH9_14825): NAD(+) diphosphatase [K03426; EC 3.6.1.22]
- XH9_03620: alanine--glyoxylate aminotransferase family protein [K00830; EC 2.6.1.44, 2.6.1.45, 2.6.1.51]
- XH9_15960: FAD-binding oxidoreductase [K00273; EC 1.4.3.3]
- XH9_05440: NADP-dependent isocitrate dehydrogenase [K00031; EC 1.1.1.42]
- XH9_02090: hydroxymethylglutaryl-CoA lyase [K01640; EC 4.1.3.4]
- XH9_01340: catalase [K03781; EC 1.11.1.6]
- XH9_05065: catalase [K03781; EC 1.11.1.6]
- XH9_15925: superoxide dismutase [K04564; EC 1.15.1.1]

This pathway is Peroxisome - Glutamicibacter mysorens.
KEGG pathway gmy04146
Class: Cellular Processes > Transport and catabolism

Peroxisomes are essential organelles that play a key role in redox signalling and lipid homeostasis. They contribute to many crucial metabolic processes such as fatty acid oxidation, biosynthesis of ether lipids and free radical detoxification. The biogenesis of peroxisomes starts with the early peroxins PEX3, PEX16 and PEX19 and proceeds via several steps. The import of membrane proteins into peroxisomes needs PEX19 for recognition, targeting and insertion via docking at PEX3. Matrix proteins in the cytosol are recognized by peroxisomal targeting signals (PTS) and transported to the docking complex at the peroxisomal membrane. Peroxisomes' deficiencies lead to severe and often fatal inherited peroxisomal disorders (PD). PDs are usually classified in two groups. The first group is disorders of peroxisome biogenesis which include Zellweger syndrome, and the second group is single peroxisomal enzyme deficiencies.
